Organism: Nelumbo nucifera

Inferred computationally, by protein orthology, from the curated rice pathway; names of forms and residue numbers follow that pathway's proteins.

Steps in order:

(1) aspartate kinase
Inputs: L-Asp + ATP
Outputs: L-aspartyl-4-phosphate + ADP
Compartment: cytosol
Catalysed by: aspartate kinase, aspartate kinase activity (EC 2.7.2.4)
Where:
  L-Asp = L-aspartate(1-)
  L-aspartyl-4-phosphate = 4-phospho-L-aspartic acid
  aspartate kinase = any of NNU_01941-RA, NNU_12062-RA
Leads to: step 2
Leads on, in another pathway, to: aspartate-semialdehyde dehydrogenase plastidic

(2) aspartate-semialdehyde dehydrogenase
Inputs: L-aspartyl-4-phosphate + NADPH + H+
Outputs: L-aspartate-semialdehyde + NADP+ + Pi
Compartment: cytosol
Catalysed by: aspartate-semialdehyde dehydrogenase, aspartate-semialdehyde dehydrogenase (NADP+) activity (EC 1.2.1.11)
Where:
  L-aspartate-semialdehyde = L-aspartic 4-semialdehyde
  aspartate-semialdehyde dehydrogenase = any of NNU_25956-RA, Homologues of semialdehyde dehydrogenase (LOC_OS03G55280.1)
  Homologues of semialdehyde dehydrogenase (LOC_OS03G55280.1) = any of NNU_17492-RA, NNU_13211-RA
Leads to: step 3
Leads on, in another pathway, to: dihydrodipicolinate synthase

(3) homoserine dehydrogenase
Inputs: L-aspartate-semialdehyde + H+ + NAD(P)H
Outputs: homoserine + NAD(P)+
Compartment: cytosol
Catalysed by: homoserine dehydrogenase, homoserine dehydrogenase activity (EC 1.1.1.3)
Where:
  NAD(P)H = any of NADH, NADPH
  homoserine = L-homoserine
  NAD(P)+ = any of NAD+, NADP+
  homoserine dehydrogenase = any of Homologues of bifunctional aspartokinase/homoserine dehydrogenase (LOC_OS12G03190.1), NNU_12062-RA
  Homologues of bifunctional aspartokinase/homoserine dehydrogenase (LOC_OS12G03190.1) = any of NNU_08977-RA, NNU_10766-RA
Leads on, in another pathway, to: homoserine kinase

Participating genes (7): NNU_01941-RA, NNU_08977-RA, NNU_10766-RA, NNU_12062-RA, NNU_13211-RA, NNU_17492-RA, NNU_25956-RA

Name of the pathway: Homoserine biosynthesis
Plant Reactome R-NNU-1119295; GO: L-homoserine biosynthetic process (GO:0009090)

Part of: Amino acid biosynthesis